A KEGG organism pathway
Organism: Campylobacter rectus (Prokaryotes > Bacteria > Campylobacterota > Campylobacter)
Genes are placed on KEGG's reference pathway by orthology. The organism may not use every step.

## Genes
  CRECT_0390: aspartate racemase [K01779; EC 5.1.1.13]
  CRECT_1494: aspartate racemase [K01779; EC 5.1.1.13]

Name of this pathway: Nonribosomal peptide structures - Campylobacter rectus
KEGG pathway crx01054
Class: Metabolism > Metabolism of terpenoids and polyketides
